# Sulfur relay system - Flavobacterium flavipigmentatum
KEGG pathway ffv04122
Organism: Flavobacterium flavipigmentatum (Prokaryotes > Bacteria > Bacteroidota > Flavobacterium)
The steps and any description are KEGG's general ones. This genome's genes are matched to them by orthology.
Class: Genetic Information Processing > Folding, sorting and degradation

Interactions and regulation (reference wiring, genes placed by orthology)
* Key: -> activation, -| inhibition, => induced expression, =| repressed expression, --- binding, -+- dissociation, ..> indirect effect, -/- lost interaction, ... state change.
* LNP22_11770 [iscS] -> LNP22_15465 [TST]
* LNP22_11770 [iscS] -> LNP22_07755 [moeB]

Genes
* LNP22_11770: cysteine desulfurase [K04487; EC 2.8.1.7]
* LNP22_15465: sulfurtransferase [K01011; EC 2.8.1.1, 2.8.1.2]
* mnmA (LNP22_11155): (GenBank) tRNA 2-thiouridine(34) synthase MnmA [K00566; EC 2.8.1.13]
* LNP22_07755: HesA/MoeB/ThiF family protein [K21029; EC 2.7.7.80]
* thiS (LNP22_07795): (GenBank) sulfur carrier protein ThiS [K03154]
